Sulfur metabolism in Sutterella megalosphaeroides
Subsystem of 2259134.3 (emmamglass/PATHGENN), a genome-scale metabolic model of Sutterella megalosphaeroides. It holds 5 reactions and 19 genes.
The model file names no subsystems; reactions are grouped by the subsystem or pathway that their identifiers have in BiGG, VMH, KEGG or MetaCyc, so a group may be only a fragment of its pathway.
Gene identifiers with a prefix, such as sutt:SUTMEG_13970, appear to be sequence matches in KEGG and can belong to other species.

- Methyl sulfide + mql7 + H2O <-> DMSO + Menaquinol in the cytosol. dimethyl sulfide:menaquinone oxidoreductase (EC 1.8.5.3), encoded by sutt:SUTMEG_13970 or sutt:SUTMEG_14000 or sth:STH712 or sutt:SUTMEG_08340 or sutk:FG381_01370 or hme:HFX_2209 or sutt:SUTMEG_13960 or dsx:GD604_00785 or sutt:SUTMEG_14870 or sutt:SUTMEG_08350 or sutt:SUTMEG_16910 or ysi:BF17_12375 or dap:Dacet_0678 or sutt:SUTMEG_14880 or sutt:SUTMEG_16920 or ccu:Ccur_00500.
- Alkanesulfonate + O2 + FMNH2 <-> Sulfite + H2O + FMN + RCHO in the cytosol. alkanesulfonate, reduced-FMN:oxygen oxidoreductase (EC 1.14.14.5), encoded by pam:PANA_1376.
- HCN + H2S2O3 <-> Thiocyanate + H+ + Sulfite in the cytosol. thiosulfate:cyanide sulfurtranserase (EC 2.8.1.1), encoded by mrb:Mrub_0022.
- FAD + AMP + H+ + Sulfite -> APS + FADH2 in the cytosol. Amp,Sulfite:Acceptor Oxidoreductase (Adenosine-5'-Phosphosulfate-Forming) (EC 1.8.99.2), no gene assigned.
- H2O + 3-phosphoadenylylsulfate -> Phosphate + APS in the cytosol. 3'-Phospho-5'-Adenylyl Sulfate 3'-Phosphohydrolase (EC 3.1.3.7), encoded by amyy:YIM_35975.

Genes: sutt:SUTMEG_13970, sutt:SUTMEG_14000, sth:STH712, sutt:SUTMEG_08340, sutk:FG381_01370, hme:HFX_2209, sutt:SUTMEG_13960, dsx:GD604_00785, sutt:SUTMEG_14870, sutt:SUTMEG_08350, sutt:SUTMEG_16910, ysi:BF17_12375, dap:Dacet_0678, sutt:SUTMEG_14880, sutt:SUTMEG_16920, ccu:Ccur_00500, pam:PANA_1376, mrb:Mrub_0022, amyy:YIM_35975